Organism: Fragaria vesca
Source: PlantRegMap (part 1 of 4)
Method: promoter scan with the factor's binding motif, no further support

Genes with the motif in their promoter (4738):
gene09662-v1.0-hybrid gene30803-v1.0-hybrid gene25593-v1.0-hybrid gene06518-v1.0-hybrid gene15491-v1.0-hybrid gene20094-v1.0-hybrid gene10771-v1.0-hybrid gene17436-v1.0-hybrid gene28440-v1.0-hybrid gene21337-v1.0-hybrid gene02669-v1.0-hybrid gene05050-v1.0-hybrid gene10092-v1.0-hybrid gene22851-v1.0-hybrid gene28291-v1.0-hybrid gene10485-v1.0-hybrid gene32199-v1.0-hybrid gene31963-v1.0-hybrid gene24040-v1.0-hybrid gene29874-v1.0-hybrid gene10962-v1.0-hybrid gene23701-v1.0-hybrid gene22081-v1.0-hybrid gene08337-v1.0-hybrid gene10139-v1.0-hybrid
gene16603-v1.0-hybrid gene02545-v1.0-hybrid gene26578-v1.0-hybrid gene19797-v1.0-hybrid gene26934-v1.0-hybrid gene10278-v1.0-hybrid gene09963-v1.0-hybrid gene19354-v1.0-hybrid gene06796-v1.0-hybrid gene23896-v1.0-hybrid gene11861-v1.0-hybrid gene04350-v1.0-hybrid gene18509-v1.0-hybrid gene02067-v1.0-hybrid gene23445-v1.0-hybrid gene22641-v1.0-hybrid gene21046-v1.0-hybrid gene29137-v1.0-hybrid gene26021-v1.0-hybrid gene29698-v1.0-hybrid gene07548-v1.0-hybrid gene29945-v1.0-hybrid gene23498-v1.0-hybrid gene16822-v1.0-hybrid gene05571-v1.0-hybrid
gene34779-v1.0-hybrid gene20514-v1.0-hybrid gene31682-v1.0-hybrid gene03760-v1.0-hybrid gene26663-v1.0-hybrid gene25519-v1.0-hybrid gene15722-v1.0-hybrid gene09744-v1.0-hybrid gene31130-v1.0-hybrid gene07884-v1.0-hybrid gene09223-v1.0-hybrid gene28604-v1.0-hybrid gene21803-v1.0-hybrid gene00541-v1.0-hybrid gene29106-v1.0-hybrid gene29195-v1.0-hybrid gene20258-v1.0-hybrid gene29619-v1.0-hybrid gene14832-v1.0-hybrid gene19005-v1.0-hybrid gene30943-v1.0-hybrid gene13277-v1.0-hybrid gene29668-v1.0-hybrid gene13530-v1.0-hybrid gene13405-v1.0-hybrid
gene23068-v1.0-hybrid gene34104-v1.0-hybrid gene23182-v1.0-hybrid gene03130-v1.0-hybrid gene22817-v1.0-hybrid gene06476-v1.0-hybrid gene00401-v1.0-hybrid gene17597-v1.0-hybrid gene01423-v1.0-hybrid gene03074-v1.0-hybrid gene32007-v1.0-hybrid gene26811-v1.0-hybrid gene23123-v1.0-hybrid gene32354-v1.0-hybrid gene07724-v1.0-hybrid gene34147-v1.0-hybrid gene27855-v1.0-hybrid gene04926-v1.0-hybrid gene18018-v1.0-hybrid gene21321-v1.0-hybrid gene27944-v1.0-hybrid gene30407-v1.0-hybrid gene01195-v1.0-hybrid gene24646-v1.0-hybrid gene07694-v1.0-hybrid
gene17749-v1.0-hybrid gene22732-v1.0-hybrid gene15342-v1.0-hybrid gene24426-v1.0-hybrid gene10390-v1.0-hybrid gene16362-v1.0-hybrid gene27130-v1.0-hybrid gene22914-v1.0-hybrid gene30934-v1.0-hybrid gene08624-v1.0-hybrid gene15307-v1.0-hybrid gene13556-v1.0-hybrid gene12117-v1.0-hybrid gene31982-v1.0-hybrid gene06013-v1.0-hybrid gene28027-v1.0-hybrid gene11888-v1.0-hybrid gene20655-v1.0-hybrid gene11525-v1.0-hybrid gene16859-v1.0-hybrid gene11172-v1.0-hybrid gene09681-v1.0-hybrid gene18164-v1.0-hybrid gene05730-v1.0-hybrid gene30740-v1.0-hybrid
gene11905-v1.0-hybrid gene26248-v1.0-hybrid gene26119-v1.0-hybrid gene28839-v1.0-hybrid gene19475-v1.0-hybrid gene31171-v1.0-hybrid gene27922-v1.0-hybrid gene16490-v1.0-hybrid gene26874-v1.0-hybrid gene19682-v1.0-hybrid gene06442-v1.0-hybrid gene07622-v1.0-hybrid gene08868-v1.0-hybrid gene02221-v1.0-hybrid gene15506-v1.0-hybrid gene01328-v1.0-hybrid gene34465-v1.0-hybrid gene29021-v1.0-hybrid gene06434-v1.0-hybrid gene11884-v1.0-hybrid gene22039-v1.0-hybrid gene18684-v1.0-hybrid gene13412-v1.0-hybrid gene06323-v1.0-hybrid gene01874-v1.0-hybrid
gene08710-v1.0-hybrid gene30920-v1.0-hybrid gene05503-v1.0-hybrid gene06919-v1.0-hybrid gene21954-v1.0-hybrid gene30151-v1.0-hybrid gene31277-v1.0-hybrid gene16587-v1.0-hybrid gene14055-v1.0-hybrid gene27261-v1.0-hybrid gene13985-v1.0-hybrid gene31900-v1.0-hybrid gene03228-v1.0-hybrid gene12265-v1.0-hybrid gene20075-v1.0-hybrid gene32516-v1.0-hybrid gene12698-v1.0-hybrid gene25728-v1.0-hybrid gene18123-v1.0-hybrid gene22725-v1.0-hybrid gene31864-v1.0-hybrid gene04528-v1.0-hybrid gene25118-v1.0-hybrid gene12113-v1.0-hybrid gene02144-v1.0-hybrid
gene01932-v1.0-hybrid gene06673-v1.0-hybrid gene26436-v1.0-hybrid gene12913-v1.0-hybrid gene17197-v1.0-hybrid gene08606-v1.0-hybrid gene17826-v1.0-hybrid gene00254-v1.0-hybrid gene25014-v1.0-hybrid gene22699-v1.0-hybrid gene24601-v1.0-hybrid gene21281-v1.0-hybrid gene27622-v1.0-hybrid gene21441-v1.0-hybrid gene29667-v1.0-hybrid gene25289-v1.0-hybrid gene15584-v1.0-hybrid gene11627-v1.0-hybrid gene10698-v1.0-hybrid gene06443-v1.0-hybrid gene14852-v1.0-hybrid gene23989-v1.0-hybrid gene23468-v1.0-hybrid gene19064-v1.0-hybrid gene07459-v1.0-hybrid
gene21579-v1.0-hybrid gene24165-v1.0-hybrid gene10507-v1.0-hybrid gene29801-v1.0-hybrid gene02613-v1.0-hybrid gene21379-v1.0-hybrid gene06830-v1.0-hybrid gene16482-v1.0-hybrid gene17451-v1.0-hybrid gene18085-v1.0-hybrid gene20789-v1.0-hybrid gene21061-v1.0-hybrid gene15366-v1.0-hybrid gene24034-v1.0-hybrid gene00408-v1.0-hybrid gene04560-v1.0-hybrid gene22362-v1.0-hybrid gene30599-v1.0-hybrid gene10538-v1.0-hybrid gene12316-v1.0-hybrid gene08863-v1.0-hybrid gene10706-v1.0-hybrid gene03711-v1.0-hybrid gene20145-v1.0-hybrid gene18375-v1.0-hybrid
gene10633-v1.0-hybrid gene13032-v1.0-hybrid gene25029-v1.0-hybrid gene18032-v1.0-hybrid gene23781-v1.0-hybrid gene28882-v1.0-hybrid gene04439-v1.0-hybrid gene28419-v1.0-hybrid gene28515-v1.0-hybrid gene08681-v1.0-hybrid gene03525-v1.0-hybrid gene10041-v1.0-hybrid gene21128-v1.0-hybrid gene09144-v1.0-hybrid gene19079-v1.0-hybrid gene26045-v1.0-hybrid gene14420-v1.0-hybrid gene02429-v1.0-hybrid gene06674-v1.0-hybrid gene31326-v1.0-hybrid gene11608-v1.0-hybrid gene03683-v1.0-hybrid gene18723-v1.0-hybrid gene01324-v1.0-hybrid gene10442-v1.0-hybrid
gene24363-v1.0-hybrid gene19776-v1.0-hybrid gene29235-v1.0-hybrid gene29310-v1.0-hybrid gene34301-v1.0-hybrid gene16329-v1.0-hybrid gene19394-v1.0-hybrid gene32205-v1.0-hybrid gene28249-v1.0-hybrid gene19971-v1.0-hybrid gene04458-v1.0-hybrid gene28657-v1.0-hybrid gene29477-v1.0-hybrid gene05194-v1.0-hybrid gene07566-v1.0-hybrid gene09350-v1.0-hybrid gene27711-v1.0-hybrid gene21634-v1.0-hybrid gene17650-v1.0-hybrid gene34022-v1.0-hybrid gene00463-v1.0-hybrid gene12423-v1.0-hybrid gene11136-v1.0-hybrid gene15913-v1.0-hybrid gene18537-v1.0-hybrid
gene14891-v1.0-hybrid gene15517-v1.0-hybrid gene06105-v1.0-hybrid gene34317-v1.0-hybrid gene34478-v1.0-hybrid gene06045-v1.0-hybrid gene16513-v1.0-hybrid gene19693-v1.0-hybrid gene08726-v1.0-hybrid gene26522-v1.0-hybrid gene29685-v1.0-hybrid gene10359-v1.0-hybrid gene12184-v1.0-hybrid gene02493-v1.0-hybrid gene06545-v1.0-hybrid gene20155-v1.0-hybrid gene13514-v1.0-hybrid gene34206-v1.0-hybrid gene01491-v1.0-hybrid gene18325-v1.0-hybrid gene11906-v1.0-hybrid gene14263-v1.0-hybrid gene13445-v1.0-hybrid gene00336-v1.0-hybrid gene04162-v1.0-hybrid
gene32019-v1.0-hybrid gene04565-v1.0-hybrid gene26596-v1.0-hybrid gene26469-v1.0-hybrid gene20892-v1.0-hybrid gene20331-v1.0-hybrid gene29450-v1.0-hybrid gene31896-v1.0-hybrid gene07948-v1.0-hybrid gene22683-v1.0-hybrid gene12583-v1.0-hybrid gene30500-v1.0-hybrid gene12180-v1.0-hybrid gene21982-v1.0-hybrid gene26948-v1.0-hybrid gene29673-v1.0-hybrid gene32313-v1.0-hybrid gene31317-v1.0-hybrid gene27698-v1.0-hybrid gene11960-v1.0-hybrid gene23947-v1.0-hybrid gene08114-v1.0-hybrid gene26606-v1.0-hybrid gene00879-v1.0-hybrid gene16671-v1.0-hybrid
gene34330-v1.0-hybrid gene17296-v1.0-hybrid gene20190-v1.0-hybrid gene08478-v1.0-hybrid gene29412-v1.0-hybrid gene24264-v1.0-hybrid gene15465-v1.0-hybrid gene02599-v1.0-hybrid gene14804-v1.0-hybrid gene30706-v1.0-hybrid gene12855-v1.0-hybrid gene31781-v1.0-hybrid gene28996-v1.0-hybrid gene02310-v1.0-hybrid gene03843-v1.0-hybrid gene05158-v1.0-hybrid gene12737-v1.0-hybrid gene23323-v1.0-hybrid gene17230-v1.0-hybrid gene20127-v1.0-hybrid gene25058-v1.0-hybrid gene02783-v1.0-hybrid gene03312-v1.0-hybrid gene00432-v1.0-hybrid gene33998-v1.0-hybrid
gene20620-v1.0-hybrid gene27697-v1.0-hybrid gene29625-v1.0-hybrid gene03962-v1.0-hybrid gene06292-v1.0-hybrid gene09919-v1.0-hybrid gene05973-v1.0-hybrid gene02011-v1.0-hybrid gene30254-v1.0-hybrid gene10631-v1.0-hybrid gene03487-v1.0-hybrid gene31514-v1.0-hybrid gene03715-v1.0-hybrid gene13158-v1.0-hybrid gene10555-v1.0-hybrid gene22780-v1.0-hybrid gene26982-v1.0-hybrid gene22227-v1.0-hybrid gene01864-v1.0-hybrid gene27480-v1.0-hybrid gene18490-v1.0-hybrid gene26100-v1.0-hybrid gene18717-v1.0-hybrid gene20425-v1.0-hybrid gene18778-v1.0-hybrid
gene02046-v1.0-hybrid gene32503-v1.0-hybrid gene25774-v1.0-hybrid gene25089-v1.0-hybrid gene28881-v1.0-hybrid gene23599-v1.0-hybrid gene35065-v1.0-hybrid gene20307-v1.0-hybrid gene25524-v1.0-hybrid gene00268-v1.0-hybrid gene25336-v1.0-hybrid gene17863-v1.0-hybrid gene01828-v1.0-hybrid gene22584-v1.0-hybrid gene19167-v1.0-hybrid gene11330-v1.0-hybrid gene16654-v1.0-hybrid gene21648-v1.0-hybrid gene15285-v1.0-hybrid gene12533-v1.0-hybrid gene32415-v1.0-hybrid gene19860-v1.0-hybrid gene02572-v1.0-hybrid gene00530-v1.0-hybrid gene09909-v1.0-hybrid
gene01409-v1.0-hybrid gene22706-v1.0-hybrid gene11989-v1.0-hybrid gene31709-v1.0-hybrid gene09857-v1.0-hybrid gene14798-v1.0-hybrid gene32226-v1.0-hybrid gene10846-v1.0-hybrid gene04569-v1.0-hybrid gene21565-v1.0-hybrid gene01551-v1.0-hybrid gene31178-v1.0-hybrid gene31803-v1.0-hybrid gene16880-v1.0-hybrid gene30263-v1.0-hybrid gene12733-v1.0-hybrid gene25819-v1.0-hybrid gene09999-v1.0-hybrid gene22410-v1.0-hybrid gene05868-v1.0-hybrid gene31223-v1.0-hybrid gene21726-v1.0-hybrid gene13680-v1.0-hybrid gene12760-v1.0-hybrid gene30773-v1.0-hybrid
gene19705-v1.0-hybrid gene20382-v1.0-hybrid gene25986-v1.0-hybrid gene22160-v1.0-hybrid gene02044-v1.0-hybrid gene32456-v1.0-hybrid gene13238-v1.0-hybrid gene02112-v1.0-hybrid gene27170-v1.0-hybrid gene16727-v1.0-hybrid gene27565-v1.0-hybrid gene13219-v1.0-hybrid gene01148-v1.0-hybrid gene09226-v1.0-hybrid gene19232-v1.0-hybrid gene01375-v1.0-hybrid gene03358-v1.0-hybrid gene26681-v1.0-hybrid gene02536-v1.0-hybrid gene02563-v1.0-hybrid gene16177-v1.0-hybrid gene11574-v1.0-hybrid gene23563-v1.0-hybrid gene03618-v1.0-hybrid gene07692-v1.0-hybrid
gene00324-v1.0-hybrid gene24632-v1.0-hybrid gene01443-v1.0-hybrid gene08999-v1.0-hybrid gene00470-v1.0-hybrid gene08607-v1.0-hybrid gene13342-v1.0-hybrid gene34786-v1.0-hybrid gene24104-v1.0-hybrid gene16979-v1.0-hybrid gene18633-v1.0-hybrid gene18767-v1.0-hybrid gene08284-v1.0-hybrid gene02421-v1.0-hybrid gene07490-v1.0-hybrid gene09141-v1.0-hybrid gene30561-v1.0-hybrid gene11257-v1.0-hybrid gene06765-v1.0-hybrid gene28592-v1.0-hybrid gene05062-v1.0-hybrid gene17773-v1.0-hybrid gene05902-v1.0-hybrid gene22639-v1.0-hybrid gene13223-v1.0-hybrid
gene15904-v1.0-hybrid gene18199-v1.0-hybrid gene26005-v1.0-hybrid gene26014-v1.0-hybrid gene09465-v1.0-hybrid gene25340-v1.0-hybrid gene23342-v1.0-hybrid gene14052-v1.0-hybrid gene23523-v1.0-hybrid gene32694-v1.0-hybrid gene29061-v1.0-hybrid gene08919-v1.0-hybrid gene25862-v1.0-hybrid gene02367-v1.0-hybrid gene30982-v1.0-hybrid gene07483-v1.0-hybrid gene06797-v1.0-hybrid gene25697-v1.0-hybrid gene06352-v1.0-hybrid gene10947-v1.0-hybrid gene09031-v1.0-hybrid gene10181-v1.0-hybrid gene24482-v1.0-hybrid gene25108-v1.0-hybrid gene35072-v1.0-hybrid
gene11085-v1.0-hybrid gene25581-v1.0-hybrid gene20596-v1.0-hybrid gene13837-v1.0-hybrid gene13110-v1.0-hybrid gene07898-v1.0-hybrid gene00616-v1.0-hybrid gene01885-v1.0-hybrid gene00884-v1.0-hybrid gene18818-v1.0-hybrid gene04414-v1.0-hybrid gene12144-v1.0-hybrid gene24864-v1.0-hybrid gene27699-v1.0-hybrid gene07340-v1.0-hybrid gene00185-v1.0-hybrid gene06348-v1.0-hybrid gene18243-v1.0-hybrid gene03433-v1.0-hybrid gene08136-v1.0-hybrid gene09184-v1.0-hybrid gene08634-v1.0-hybrid gene25257-v1.0-hybrid gene18373-v1.0-hybrid gene13792-v1.0-hybrid
gene21499-v1.0-hybrid gene18290-v1.0-hybrid gene34559-v1.0-hybrid gene31553-v1.0-hybrid gene11222-v1.0-hybrid gene28945-v1.0-hybrid gene24799-v1.0-hybrid gene15928-v1.0-hybrid gene31941-v1.0-hybrid gene16996-v1.0-hybrid gene05962-v1.0-hybrid gene31461-v1.0-hybrid gene04262-v1.0-hybrid gene03364-v1.0-hybrid gene18602-v1.0-hybrid gene18392-v1.0-hybrid gene01718-v1.0-hybrid gene26759-v1.0-hybrid gene19314-v1.0-hybrid gene02710-v1.0-hybrid gene31410-v1.0-hybrid gene24117-v1.0-hybrid gene30000-v1.0-hybrid gene17517-v1.0-hybrid gene29909-v1.0-hybrid
gene26131-v1.0-hybrid gene05947-v1.0-hybrid gene13001-v1.0-hybrid gene06911-v1.0-hybrid gene17105-v1.0-hybrid gene23465-v1.0-hybrid gene07909-v1.0-hybrid gene09115-v1.0-hybrid gene14103-v1.0-hybrid gene06423-v1.0-hybrid gene21813-v1.0-hybrid gene02233-v1.0-hybrid gene30283-v1.0-hybrid gene27194-v1.0-hybrid gene27027-v1.0-hybrid gene21997-v1.0-hybrid gene10165-v1.0-hybrid gene31772-v1.0-hybrid gene14897-v1.0-hybrid gene22238-v1.0-hybrid gene02065-v1.0-hybrid gene25537-v1.0-hybrid gene01777-v1.0-hybrid gene13748-v1.0-hybrid gene31650-v1.0-hybrid
gene10445-v1.0-hybrid gene18396-v1.0-hybrid gene11154-v1.0-hybrid gene31518-v1.0-hybrid gene28177-v1.0-hybrid gene21315-v1.0-hybrid gene00700-v1.0-hybrid gene13996-v1.0-hybrid gene20028-v1.0-hybrid gene19665-v1.0-hybrid gene03708-v1.0-hybrid gene08481-v1.0-hybrid gene28918-v1.0-hybrid gene20858-v1.0-hybrid gene21528-v1.0-hybrid gene35233-v1.0-hybrid gene05114-v1.0-hybrid gene28735-v1.0-hybrid gene18090-v1.0-hybrid gene11135-v1.0-hybrid gene30590-v1.0-hybrid gene32189-v1.0-hybrid gene09173-v1.0-hybrid gene20412-v1.0-hybrid gene16157-v1.0-hybrid
gene12625-v1.0-hybrid gene28722-v1.0-hybrid gene01602-v1.0-hybrid gene31172-v1.0-hybrid gene01221-v1.0-hybrid gene09628-v1.0-hybrid gene21434-v1.0-hybrid gene30789-v1.0-hybrid gene32531-v1.0-hybrid gene24736-v1.0-hybrid gene15246-v1.0-hybrid gene24842-v1.0-hybrid gene29575-v1.0-hybrid gene11754-v1.0-hybrid gene23986-v1.0-hybrid gene31362-v1.0-hybrid gene32379-v1.0-hybrid gene26850-v1.0-hybrid gene03347-v1.0-hybrid gene25474-v1.0-hybrid gene13552-v1.0-hybrid gene17591-v1.0-hybrid gene10313-v1.0-hybrid gene11387-v1.0-hybrid gene25565-v1.0-hybrid
gene12057-v1.0-hybrid gene02284-v1.0-hybrid gene02220-v1.0-hybrid gene02304-v1.0-hybrid gene22989-v1.0-hybrid gene30764-v1.0-hybrid gene24634-v1.0-hybrid gene17414-v1.0-hybrid gene34115-v1.0-hybrid gene29599-v1.0-hybrid gene04200-v1.0-hybrid gene31793-v1.0-hybrid gene21963-v1.0-hybrid gene30149-v1.0-hybrid gene14712-v1.0-hybrid gene32039-v1.0-hybrid gene21615-v1.0-hybrid gene26278-v1.0-hybrid gene00116-v1.0-hybrid gene10153-v1.0-hybrid gene21101-v1.0-hybrid gene01547-v1.0-hybrid gene32026-v1.0-hybrid gene20020-v1.0-hybrid gene14633-v1.0-hybrid
gene12052-v1.0-hybrid gene07430-v1.0-hybrid gene09853-v1.0-hybrid gene22352-v1.0-hybrid gene18112-v1.0-hybrid gene21762-v1.0-hybrid gene08000-v1.0-hybrid gene22013-v1.0-hybrid gene30036-v1.0-hybrid gene19905-v1.0-hybrid gene26449-v1.0-hybrid gene28981-v1.0-hybrid gene24764-v1.0-hybrid gene22542-v1.0-hybrid gene32139-v1.0-hybrid gene01213-v1.0-hybrid gene31495-v1.0-hybrid gene27419-v1.0-hybrid gene23399-v1.0-hybrid gene27457-v1.0-hybrid gene10177-v1.0-hybrid gene15851-v1.0-hybrid gene15018-v1.0-hybrid gene12955-v1.0-hybrid gene23275-v1.0-hybrid
gene31693-v1.0-hybrid gene04940-v1.0-hybrid gene08507-v1.0-hybrid gene18389-v1.0-hybrid gene03842-v1.0-hybrid gene27492-v1.0-hybrid gene01245-v1.0-hybrid gene05098-v1.0-hybrid gene19573-v1.0-hybrid gene20058-v1.0-hybrid gene22685-v1.0-hybrid gene14436-v1.0-hybrid gene25517-v1.0-hybrid gene20299-v1.0-hybrid gene26785-v1.0-hybrid gene23246-v1.0-hybrid gene30186-v1.0-hybrid gene21891-v1.0-hybrid gene32159-v1.0-hybrid gene22158-v1.0-hybrid gene28000-v1.0-hybrid gene13082-v1.0-hybrid gene19591-v1.0-hybrid gene18539-v1.0-hybrid gene20162-v1.0-hybrid
gene21002-v1.0-hybrid gene16701-v1.0-hybrid gene21785-v1.0-hybrid gene34289-v1.0-hybrid gene30020-v1.0-hybrid gene16554-v1.0-hybrid gene00868-v1.0-hybrid gene18741-v1.0-hybrid gene25608-v1.0-hybrid gene21609-v1.0-hybrid gene32208-v1.0-hybrid gene34467-v1.0-hybrid gene14945-v1.0-hybrid gene25824-v1.0-hybrid gene18246-v1.0-hybrid gene27823-v1.0-hybrid gene00443-v1.0-hybrid gene03089-v1.0-hybrid gene22775-v1.0-hybrid gene00611-v1.0-hybrid gene14447-v1.0-hybrid gene29336-v1.0-hybrid gene14448-v1.0-hybrid gene21536-v1.0-hybrid gene33986-v1.0-hybrid
gene26096-v1.0-hybrid gene07569-v1.0-hybrid gene01188-v1.0-hybrid gene31955-v1.0-hybrid gene27603-v1.0-hybrid gene01197-v1.0-hybrid gene11575-v1.0-hybrid gene32253-v1.0-hybrid gene20530-v1.0-hybrid gene22991-v1.0-hybrid gene05134-v1.0-hybrid gene07912-v1.0-hybrid gene29258-v1.0-hybrid gene22103-v1.0-hybrid gene02461-v1.0-hybrid gene07058-v1.0-hybrid gene26099-v1.0-hybrid gene15512-v1.0-hybrid gene25888-v1.0-hybrid gene07462-v1.0-hybrid gene18763-v1.0-hybrid gene02365-v1.0-hybrid gene12491-v1.0-hybrid gene23952-v1.0-hybrid gene30010-v1.0-hybrid
gene00352-v1.0-hybrid gene08002-v1.0-hybrid gene03548-v1.0-hybrid gene28443-v1.0-hybrid gene20438-v1.0-hybrid gene11590-v1.0-hybrid gene16940-v1.0-hybrid gene31523-v1.0-hybrid gene28899-v1.0-hybrid gene23268-v1.0-hybrid gene27597-v1.0-hybrid gene04567-v1.0-hybrid gene18091-v1.0-hybrid gene12397-v1.0-hybrid gene20955-v1.0-hybrid gene15590-v1.0-hybrid gene13924-v1.0-hybrid gene09926-v1.0-hybrid gene05017-v1.0-hybrid gene24471-v1.0-hybrid gene03047-v1.0-hybrid gene29294-v1.0-hybrid gene21314-v1.0-hybrid gene00315-v1.0-hybrid gene11548-v1.0-hybrid
gene12088-v1.0-hybrid gene06049-v1.0-hybrid gene17654-v1.0-hybrid gene23814-v1.0-hybrid gene25459-v1.0-hybrid gene09562-v1.0-hybrid gene30490-v1.0-hybrid gene30177-v1.0-hybrid gene18605-v1.0-hybrid gene31199-v1.0-hybrid gene16715-v1.0-hybrid gene11328-v1.0-hybrid gene14016-v1.0-hybrid gene04801-v1.0-hybrid gene03609-v1.0-hybrid gene26961-v1.0-hybrid gene23669-v1.0-hybrid gene08286-v1.0-hybrid gene31996-v1.0-hybrid gene08713-v1.0-hybrid gene19014-v1.0-hybrid gene02124-v1.0-hybrid gene08804-v1.0-hybrid gene35156-v1.0-hybrid gene13085-v1.0-hybrid
gene32631-v1.0-hybrid gene27319-v1.0-hybrid gene01951-v1.0-hybrid gene13904-v1.0-hybrid gene23156-v1.0-hybrid gene02254-v1.0-hybrid gene10650-v1.0-hybrid gene28862-v1.0-hybrid gene34623-v1.0-hybrid gene26422-v1.0-hybrid gene28015-v1.0-hybrid gene07651-v1.0-hybrid gene11007-v1.0-hybrid gene29972-v1.0-hybrid gene02672-v1.0-hybrid gene09969-v1.0-hybrid gene12675-v1.0-hybrid gene29118-v1.0-hybrid gene15231-v1.0-hybrid gene27748-v1.0-hybrid gene06150-v1.0-hybrid gene16065-v1.0-hybrid gene13451-v1.0-hybrid gene07666-v1.0-hybrid gene13664-v1.0-hybrid
gene33957-v1.0-hybrid gene17313-v1.0-hybrid gene05227-v1.0-hybrid gene13159-v1.0-hybrid gene12167-v1.0-hybrid gene01084-v1.0-hybrid gene08700-v1.0-hybrid gene24760-v1.0-hybrid gene07933-v1.0-hybrid gene21473-v1.0-hybrid gene07937-v1.0-hybrid gene11521-v1.0-hybrid gene22745-v1.0-hybrid gene25818-v1.0-hybrid gene22716-v1.0-hybrid gene26058-v1.0-hybrid gene07335-v1.0-hybrid gene11532-v1.0-hybrid gene03653-v1.0-hybrid gene05485-v1.0-hybrid gene31856-v1.0-hybrid gene32175-v1.0-hybrid gene18470-v1.0-hybrid gene11030-v1.0-hybrid gene03643-v1.0-hybrid
gene32570-v1.0-hybrid gene32364-v1.0-hybrid gene10705-v1.0-hybrid gene30983-v1.0-hybrid gene25733-v1.0-hybrid gene26178-v1.0-hybrid gene15376-v1.0-hybrid gene13731-v1.0-hybrid gene24920-v1.0-hybrid gene24633-v1.0-hybrid gene09905-v1.0-hybrid gene30576-v1.0-hybrid gene31899-v1.0-hybrid gene05281-v1.0-hybrid gene04453-v1.0-hybrid gene31983-v1.0-hybrid gene11577-v1.0-hybrid gene03287-v1.0-hybrid gene12393-v1.0-hybrid gene23276-v1.0-hybrid gene08519-v1.0-hybrid gene09146-v1.0-hybrid gene16220-v1.0-hybrid gene32528-v1.0-hybrid gene17511-v1.0-hybrid
gene18169-v1.0-hybrid gene15092-v1.0-hybrid gene22091-v1.0-hybrid gene31318-v1.0-hybrid gene08738-v1.0-hybrid gene18070-v1.0-hybrid gene16277-v1.0-hybrid gene02556-v1.0-hybrid gene22209-v1.0-hybrid gene07695-v1.0-hybrid gene14965-v1.0-hybrid gene07774-v1.0-hybrid gene12765-v1.0-hybrid gene05684-v1.0-hybrid gene23124-v1.0-hybrid gene30052-v1.0-hybrid gene20450-v1.0-hybrid gene00972-v1.0-hybrid gene29893-v1.0-hybrid gene34764-v1.0-hybrid gene16204-v1.0-hybrid gene27456-v1.0-hybrid gene09125-v1.0-hybrid gene13152-v1.0-hybrid gene26090-v1.0-hybrid
gene12497-v1.0-hybrid gene24835-v1.0-hybrid gene24371-v1.0-hybrid gene03137-v1.0-hybrid gene34643-v1.0-hybrid gene21655-v1.0-hybrid gene06098-v1.0-hybrid gene31384-v1.0-hybrid gene14161-v1.0-hybrid gene08791-v1.0-hybrid gene14227-v1.0-hybrid gene34451-v1.0-hybrid gene02651-v1.0-hybrid gene08078-v1.0-hybrid gene27704-v1.0-hybrid gene27210-v1.0-hybrid gene25236-v1.0-hybrid gene32161-v1.0-hybrid gene25834-v1.0-hybrid gene31323-v1.0-hybrid gene20357-v1.0-hybrid gene18535-v1.0-hybrid gene14524-v1.0-hybrid gene30351-v1.0-hybrid gene21659-v1.0-hybrid
gene09171-v1.0-hybrid gene23761-v1.0-hybrid gene22412-v1.0-hybrid gene30150-v1.0-hybrid gene08712-v1.0-hybrid gene19600-v1.0-hybrid gene11990-v1.0-hybrid gene15072-v1.0-hybrid gene19949-v1.0-hybrid gene28655-v1.0-hybrid gene09754-v1.0-hybrid gene14400-v1.0-hybrid gene09331-v1.0-hybrid gene29787-v1.0-hybrid gene27997-v1.0-hybrid gene06739-v1.0-hybrid gene34591-v1.0-hybrid gene17401-v1.0-hybrid gene18541-v1.0-hybrid gene10251-v1.0-hybrid gene03007-v1.0-hybrid gene03927-v1.0-hybrid gene00625-v1.0-hybrid gene14851-v1.0-hybrid gene07377-v1.0-hybrid
gene22945-v1.0-hybrid gene05461-v1.0-hybrid gene25749-v1.0-hybrid gene00816-v1.0-hybrid gene04237-v1.0-hybrid gene14901-v1.0-hybrid gene30253-v1.0-hybrid gene30767-v1.0-hybrid gene00481-v1.0-hybrid gene03035-v1.0-hybrid gene10712-v1.0-hybrid gene10558-v1.0-hybrid gene26101-v1.0-hybrid gene34039-v1.0-hybrid gene29413-v1.0-hybrid gene04568-v1.0-hybrid gene10796-v1.0-hybrid gene07770-v1.0-hybrid gene04563-v1.0-hybrid gene27146-v1.0-hybrid gene01172-v1.0-hybrid gene02138-v1.0-hybrid gene10725-v1.0-hybrid gene30930-v1.0-hybrid gene06845-v1.0-hybrid
gene23848-v1.0-hybrid gene27850-v1.0-hybrid gene05592-v1.0-hybrid gene29616-v1.0-hybrid gene14472-v1.0-hybrid gene08428-v1.0-hybrid gene20400-v1.0-hybrid gene16767-v1.0-hybrid gene10956-v1.0-hybrid gene25192-v1.0-hybrid gene23627-v1.0-hybrid gene29840-v1.0-hybrid gene09257-v1.0-hybrid gene27640-v1.0-hybrid gene19668-v1.0-hybrid gene04315-v1.0-hybrid gene31151-v1.0-hybrid gene07961-v1.0-hybrid gene29065-v1.0-hybrid gene08170-v1.0-hybrid gene29756-v1.0-hybrid gene03320-v1.0-hybrid gene12358-v1.0-hybrid gene16510-v1.0-hybrid gene19765-v1.0-hybrid
gene03528-v1.0-hybrid gene00669-v1.0-hybrid gene27291-v1.0-hybrid gene21015-v1.0-hybrid gene27100-v1.0-hybrid gene26085-v1.0-hybrid gene25332-v1.0-hybrid gene14385-v1.0-hybrid gene29262-v1.0-hybrid gene10064-v1.0-hybrid gene32298-v1.0-hybrid gene23366-v1.0-hybrid gene20609-v1.0-hybrid gene10660-v1.0-hybrid gene06027-v1.0-hybrid gene30815-v1.0-hybrid gene25944-v1.0-hybrid gene05816-v1.0-hybrid gene05493-v1.0-hybrid gene27026-v1.0-hybrid gene30538-v1.0-hybrid gene27067-v1.0-hybrid gene31128-v1.0-hybrid gene12579-v1.0-hybrid gene23668-v1.0-hybrid
gene20783-v1.0-hybrid gene19630-v1.0-hybrid gene26212-v1.0-hybrid gene21808-v1.0-hybrid gene16660-v1.0-hybrid gene05967-v1.0-hybrid gene21476-v1.0-hybrid gene25212-v1.0-hybrid gene17351-v1.0-hybrid gene34293-v1.0-hybrid gene12724-v1.0-hybrid gene17452-v1.0-hybrid gene09779-v1.0-hybrid gene15889-v1.0-hybrid gene21014-v1.0-hybrid gene19899-v1.0-hybrid gene04229-v1.0-hybrid gene11424-v1.0-hybrid gene30183-v1.0-hybrid gene22740-v1.0-hybrid gene09870-v1.0-hybrid gene12121-v1.0-hybrid gene02621-v1.0-hybrid gene29851-v1.0-hybrid gene22539-v1.0-hybrid
gene28245-v1.0-hybrid gene00438-v1.0-hybrid gene20569-v1.0-hybrid gene21264-v1.0-hybrid gene31582-v1.0-hybrid gene24941-v1.0-hybrid gene15508-v1.0-hybrid gene23258-v1.0-hybrid gene29627-v1.0-hybrid gene10143-v1.0-hybrid gene19920-v1.0-hybrid gene05567-v1.0-hybrid gene29418-v1.0-hybrid gene21486-v1.0-hybrid gene21533-v1.0-hybrid gene16919-v1.0-hybrid gene17430-v1.0-hybrid gene11446-v1.0-hybrid gene19420-v1.0-hybrid gene05652-v1.0-hybrid gene12036-v1.0-hybrid gene24453-v1.0-hybrid gene08767-v1.0-hybrid gene20464-v1.0-hybrid gene17866-v1.0-hybrid
gene07606-v1.0-hybrid gene10436-v1.0-hybrid gene10745-v1.0-hybrid gene06538-v1.0-hybrid gene34316-v1.0-hybrid gene02023-v1.0-hybrid gene29642-v1.0-hybrid gene15687-v1.0-hybrid gene19751-v1.0-hybrid gene24236-v1.0-hybrid gene24066-v1.0-hybrid gene00358-v1.0-hybrid gene22365-v1.0-hybrid gene12711-v1.0-hybrid gene01307-v1.0-hybrid gene14756-v1.0-hybrid gene14825-v1.0-hybrid gene03786-v1.0-hybrid gene24154-v1.0-hybrid gene23683-v1.0-hybrid gene06465-v1.0-hybrid gene15316-v1.0-hybrid gene11691-v1.0-hybrid gene10840-v1.0-hybrid gene33985-v1.0-hybrid
gene27894-v1.0-hybrid gene18281-v1.0-hybrid gene25031-v1.0-hybrid gene01484-v1.0-hybrid gene04557-v1.0-hybrid gene15259-v1.0-hybrid gene20290-v1.0-hybrid gene21090-v1.0-hybrid gene13091-v1.0-hybrid gene09320-v1.0-hybrid gene31028-v1.0-hybrid gene04288-v1.0-hybrid gene25866-v1.0-hybrid gene02248-v1.0-hybrid gene15486-v1.0-hybrid gene13961-v1.0-hybrid gene21062-v1.0-hybrid gene11343-v1.0-hybrid gene20727-v1.0-hybrid gene03922-v1.0-hybrid gene17198-v1.0-hybrid gene01558-v1.0-hybrid gene21525-v1.0-hybrid gene17127-v1.0-hybrid gene26473-v1.0-hybrid
gene11049-v1.0-hybrid gene32502-v1.0-hybrid gene18386-v1.0-hybrid gene23267-v1.0-hybrid gene27839-v1.0-hybrid gene15170-v1.0-hybrid gene16731-v1.0-hybrid gene10977-v1.0-hybrid gene10888-v1.0-hybrid gene19244-v1.0-hybrid gene27646-v1.0-hybrid gene27512-v1.0-hybrid gene22390-v1.0-hybrid gene22291-v1.0-hybrid gene09092-v1.0-hybrid gene00938-v1.0-hybrid gene31167-v1.0-hybrid gene09343-v1.0-hybrid gene02705-v1.0-hybrid gene14902-v1.0-hybrid gene11865-v1.0-hybrid gene09434-v1.0-hybrid gene17384-v1.0-hybrid gene18738-v1.0-hybrid gene17157-v1.0-hybrid
gene01274-v1.0-hybrid gene29591-v1.0-hybrid gene23539-v1.0-hybrid gene01993-v1.0-hybrid gene30436-v1.0-hybrid gene06129-v1.0-hybrid gene30665-v1.0-hybrid gene04377-v1.0-hybrid gene02389-v1.0-hybrid gene05566-v1.0-hybrid gene25446-v1.0-hybrid gene29482-v1.0-hybrid gene15369-v1.0-hybrid gene16268-v1.0-hybrid gene16025-v1.0-hybrid gene28457-v1.0-hybrid gene18664-v1.0-hybrid gene25167-v1.0-hybrid gene30583-v1.0-hybrid gene01264-v1.0-hybrid gene11321-v1.0-hybrid gene30016-v1.0-hybrid gene27453-v1.0-hybrid gene01215-v1.0-hybrid gene11487-v1.0-hybrid
gene28114-v1.0-hybrid gene17732-v1.0-hybrid gene10221-v1.0-hybrid gene25178-v1.0-hybrid gene28013-v1.0-hybrid gene19679-v1.0-hybrid gene18499-v1.0-hybrid gene21035-v1.0-hybrid gene04906-v1.0-hybrid gene07508-v1.0-hybrid gene08135-v1.0-hybrid gene22887-v1.0-hybrid gene04901-v1.0-hybrid gene31327-v1.0-hybrid gene19407-v1.0-hybrid gene11618-v1.0-hybrid gene05344-v1.0-hybrid gene17188-v1.0-hybrid gene01821-v1.0-hybrid gene15675-v1.0-hybrid gene03450-v1.0-hybrid gene13827-v1.0-hybrid gene24215-v1.0-hybrid gene01248-v1.0-hybrid gene31147-v1.0-hybrid

Regulon: gene29433-v1.0-hybrid targets
